# Cell wall organisation > pectin > modification and degradation > pectate lyase

Organism: Cenchrus purpureus
Source: MapMan bin assignment (PLAZA 5.0)

Genes assigned to this bin (21):
GWHGAORA015860, GWHGAORA028791, GWHGAORA013920, GWHGAORA049439, GWHGAORA052376, GWHGAORA056852, GWHGAORA035374, GWHGAORA015836, GWHGAORA013819, GWHGAORA017411, GWHGAORA018172, GWHGAORA048671, GWHGAORA058851, GWHGAORA013817, GWHGAORA057768, GWHGAORA029811, GWHGAORA029658, GWHGAORA053654, GWHGAORA048745, GWHGAORA053664, GWHGAORA018180

Identifier: 21.3.5.2
Parent bin: Cell wall organisation > pectin > modification and degradation
